# Tyrosine metabolism - Pectobacterium parmentieri RNS 08-42-1A
KEGG pathway ppar00350
Organism: Pectobacterium parmentieri RNS 08-42-1A (Prokaryotes > Bacteria > Enterobacteria > Pectobacterium)
Projected from a reference pathway through KEGG orthologs, so not all of it need apply to this organism.
Class: Metabolism > Amino acid metabolism

Reactions
L-Tyrosine <=> 3-(4-Hydroxyphenyl)pyruvate. L-Tyrosine + 2-Oxoglutarate <=> 3-(4-Hydroxyphenyl)pyruvate + L-Glutamate (R00734, EC 2.6.1.1, 2.6.1.57, 2.6.1.9). Catalysed by aspartate aminotransferase: A8F97_08580; histidinol-phosphate aminotransferase: A8F97_06870, A8F97_08795; aromatic-amino-acid transaminase: A8F97_00445.
Succinate semialdehyde => Succinate. Succinate semialdehyde + NAD+ + H2O <=> Succinate + NADH + H+ (R00713, EC 1.2.1.16). Catalysed by succinate-semialdehyde dehydrogenase / glutarate-semialdehyde dehydrogenase: gabD (A8F97_05925).
Succinate semialdehyde => Succinate. Succinate semialdehyde + NADP+ + H2O <=> Succinate + NADPH + H+ (R00714, EC 1.2.1.16, 1.2.1.79). Catalysed by succinate-semialdehyde dehydrogenase / glutarate-semialdehyde dehydrogenase: gabD.
(R)-3-(4-Hydroxyphenyl)lactate <=> 3-(4-Hydroxyphenyl)pyruvate. (R)-3-(4-Hydroxyphenyl)lactate + NAD+ <=> 3-(4-Hydroxyphenyl)pyruvate + NADH + H+ (R03337, EC 1.1.1.237). Catalysed by hydroxycarboxylate dehydrogenase B: A8F97_09785, A8F97_08210.
(R)-3-(4-Hydroxyphenyl)lactate <=> 3-(4-Hydroxyphenyl)pyruvate. (R)-3-(4-Hydroxyphenyl)lactate + NADP+ <=> 3-(4-Hydroxyphenyl)pyruvate + NADPH + H+ (R03339, EC 1.1.1.237). Catalysed by hydroxycarboxylate dehydrogenase B: A8F97_09785, A8F97_08210.
3,4-Dihydroxyphenylethyleneglycol <=> 3,4-Dihydroxymandelaldehyde. 3,4-Dihydroxyphenylethyleneglycol + NAD+ <=> 3,4-Dihydroxymandelaldehyde + NADH + H+ (R04880, EC 1.1.1.1). Catalysed by S-(hydroxymethyl)glutathione dehydrogenase / alcohol dehydrogenase: A8F97_09150; acetaldehyde dehydrogenase / alcohol dehydrogenase: A8F97_07210; alcohol dehydrogenase, propanol-preferring: A8F97_12425.
